Organism: Rattus norvegicus (translated from human by orthology)

Regulation collected from pathway and interaction resources:
Cdk2 acts on [this gene product] [HPRD, NetworKIN, PhosphoPoint; PMID 10574912, 9632813, 17570479]
Cdk18 acts on [this gene product] [HPRD, PhosphoPoint, SPIKE; PMID 16189514, 16713569]
Cdk9 (Cyclin-dependent kinase 9) acts on [this gene product] [HINT, HPRD, Lit-BM-17, PhosphoPoint; PMID 10574912, 11884399]
Tp53 (Cellular tumor antigen p53) activates [this gene product] [SPIKE, Wang; PMID 18431400]
Foxp3 regulates transcription of [this gene product] [HTRIdb; PMID 20554955]
Tp53 (Cellular tumor antigen p53) induces transcription of [this gene product] [DoRothEA-A, DoRothEA-reviews, HTRI, HTRIdb, PAZAR, DoRothEA confidence A; PMID 11988847]
Binding partners, no direction known: A0A8I5ZYG7 [HPRD, SPIKE; PMID 16189514, 16713569]; A0A8I6GAS1 [HPRD, SPIKE; PMID 16189514, 16713569]; A6HIY5 [HPRD, SPIKE; PMID 16189514, 16713569]; A6IXV7 [HPRD, SPIKE; PMID 16189514, 17145710]; Atxn1 [HPRD, Lit-BM-17, SPIKE; PMID 16713569]; Cdk12 [HINT, InnateDB; PMID 24662513, 26597175, 26659056, 26748711, 27571479, 29266803, 30067358, 32494016, 33945934, 35271311, 37679459, 38016516, 22012619, 22988298]; D3ZIP1 [HPRD, SPIKE; PMID 16189514, 16713569]; Dvl3 [HPRD, SPIKE; PMID 16189514, 16713569]; ENSRNOG00000068861 [HPRD, SPIKE; PMID 16189514, 16713569]; Fkbp6 [HPRD, SPIKE; PMID 16189514, 16713569]; Hmg20a [HPRD, SPIKE; PMID 16189514, 16713569]; Necab2 [HPRD, SPIKE; PMID 16189514, 16713569]; Rbpms [HPRD, IntAct, SPIKE; PMID 16189514, 25416956, 16713569]; Rfx6 [HPRD, SPIKE; PMID 16189514, 16713569]; Rhoxf9 [HPRD, SPIKE; PMID 16189514]; Rhoxf9l1 [HPRD, SPIKE; PMID 16189514]; Stx11 [HPRD, SPIKE; PMID 16189514, 16713569]; Tsc22d4 [HPRD, SPIKE; PMID 16189514, 16713569]; Ushbp1 [HPRD, SPIKE; PMID 16189514, 16713569]

Target: Ccnk
Identifier: A1L1L5